A KEGG organism pathway
Organism: Chlamydia pecorum PV3056/3 (Prokaryotes > Bacteria > Chlamydiota > Chlamydia)
Derived from the reference map by orthology, which does not show that the pathway is active here.

## Reaction sequence 1
1) Pyruvate + Thiamin diphosphate => 2-(alpha-Hydroxyethyl)thiamine diphosphate. Pyruvate + Thiamin diphosphate <=> 2-(alpha-Hydroxyethyl)thiamine diphosphate + CO2 (R00014, EC 1.2.4.1). Catalysed by pyruvate dehydrogenase E1 component subunit alpha: pdhA (CPE1_0463); pyruvate dehydrogenase E1 component subunit beta: pdhB (CPE1_0462).
2) 2-(alpha-Hydroxyethyl)thiamine diphosphate + Enzyme N6-(lipoyl)lysine <=> [Dihydrolipoyllysine-residue acetyltransferase] S-acetyldihydrolipoyllysine + Thiamin diphosphate (R03270, EC 1.2.4.1). Catalysed by pyruvate dehydrogenase E1 component subunit alpha: pdhA; pyruvate dehydrogenase E1 component subunit beta: pdhB.
3) [Dihydrolipoyllysine-residue acetyltransferase] S-acetyldihydrolipoyllysine <=> Acetyl-CoA + Enzyme N6-(dihydrolipoyl)lysine. Acetyl-CoA + Enzyme N6-(dihydrolipoyl)lysine <=> CoA + [Dihydrolipoyllysine-residue acetyltransferase] S-acetyldihydrolipoyllysine (R02569, EC 2.3.1.12). Catalysed by pyruvate dehydrogenase E2 component (dihydrolipoyllysine-residue acetyltransferase): pdhC (CPE1_0461).
  Alternative to steps 1-3: Pyruvate => Acetyl-CoA. Pyruvate + CoA + NAD+ <=> Acetyl-CoA + CO2 + NADH + H+ (R00209, EC 1.2.1.104). Catalysed by pyruvate dehydrogenase E1 component subunit alpha: pdhA; pyruvate dehydrogenase E1 component subunit beta: pdhB; dihydrolipoyl dehydrogenase: lpdA (CPE1_0892); pyruvate dehydrogenase E2 component (dihydrolipoyllysine-residue acetyltransferase): pdhC.
4) Enzyme N6-(dihydrolipoyl)lysine <=> Enzyme N6-(lipoyl)lysine. Enzyme N6-(dihydrolipoyl)lysine + NAD+ <=> Enzyme N6-(lipoyl)lysine + NADH + H+ (R07618, EC 1.8.1.4). Catalysed by dihydrolipoyl dehydrogenase: lpdA.

## Further reactions
  Oxaloacetate <=> (S)-Malate. (S)-Malate + NAD+ <=> Oxaloacetate + NADH + H+ (R00342, EC 1.1.1.37). Catalysed by malate dehydrogenase: mdhC (CPE1_0703).
  Phosphoenolpyruvate => Pyruvate. ATP + Pyruvate <=> ADP + Phosphoenolpyruvate (R00200, EC 2.7.1.40). Catalysed by pyruvate kinase: pyk (CPE1_0640).
  Acetyl-CoA => Malonyl-CoA. ATP + Acetyl-CoA + HCO3- <=> ADP + Orthophosphate + Malonyl-CoA (R00742, EC 6.4.1.2). Catalysed by acetyl-CoA carboxylase, biotin carboxylase subunit: accC (CPE1_0560); acetyl-CoA carboxylase carboxyl transferase subunit alpha: accA (CPE1_0370); acetyl-CoA carboxylase carboxyl transferase subunit beta: accD (CPE1_0337); acetyl-CoA carboxylase biotin carboxyl carrier protein: accB (CPE1_0561).
  Phosphoenolpyruvate => Pyruvate. Nucleoside triphosphate + Pyruvate <=> NDP + Phosphoenolpyruvate (R02320, EC 2.7.1.40). Catalysed by pyruvate kinase: pyk.
  Oxaloacetate <=> Phosphoenolpyruvate. GTP + Oxaloacetate <=> GDP + Phosphoenolpyruvate + CO2 (R00431, EC 4.1.1.32). Catalysed by phosphoenolpyruvate carboxykinase (GTP): pckA (CPE1_0874).
  Oxaloacetate <=> Phosphoenolpyruvate. ITP + Oxaloacetate <=> IDP + Phosphoenolpyruvate + CO2 (R00726, EC 4.1.1.32). Catalysed by phosphoenolpyruvate carboxykinase (GTP): pckA.
  (S)-Malate <=> Fumarate. (S)-Malate <=> Fumarate + H2O (R01082, EC 4.2.1.2). Catalysed by fumarate hydratase, class II: fumC (CPE1_0717).

This pathway is Pyruvate metabolism - Chlamydia pecorum PV3056/3.
KEGG pathway cpeo00620
Class: Metabolism > Carbohydrate metabolism

## Modules complete in this genome
  Pyruvate oxidation, pyruvate => acetyl-CoA (M00307)
